A KEGG organism pathway
Organism: Sander vitreus (walleye) (Eukaryotes > Animals > Fishes > other Teleostei)
Derived from the reference map by orthology, which does not show that the pathway is active here.
Only part of this genome's gene assignments is listed here.

## Reactions
* 3-Oxo-OPC8-CoA => OPC6-CoA. OPC6-CoA + Acetyl-CoA <=> CoA + 3-Oxo-OPC8-CoA (R07891, EC 2.3.1.16). Catalysed by acetyl-CoA acyltransferase 1: acaa1 (144532128).
* 3-Oxo-OPC6-CoA => OPC4-CoA. OPC4-CoA + Acetyl-CoA <=> CoA + 3-Oxo-OPC6-CoA (R07895, EC 2.3.1.16). Catalysed by acetyl-CoA acyltransferase 1: acaa1.
* 3-Oxo-OPC4-CoA => (+)-7-Isojasmonic acid CoA. (+)-7-Isojasmonic acid CoA + Acetyl-CoA <=> CoA + 3-Oxo-OPC4-CoA (R07899, EC 2.3.1.16). Catalysed by acetyl-CoA acyltransferase 1: acaa1.
* Phosphatidylcholine => (9Z,12Z,15Z)-Octadecatrienoic acid. Phosphatidylcholine + H2O <=> 1-Acyl-sn-glycero-3-phosphocholine + (9Z,12Z,15Z)-Octadecatrienoic acid (R07859, EC 3.1.1.4). Catalysed by secretory phospholipase A2: pla2g12a (144525225), 144527429, pla2g10 (144530093), 144531408; phospholipase B1, membrane-associated: 144533849; cytosolic phospholipase A2: pla2g4ab (144523184); calcium-independent phospholipase A2: pla2g6 (144533600).

Name of this pathway: alpha-Linolenic acid metabolism - Sander vitreus (walleye)
KEGG pathway svit00592
Class: Metabolism > Lipid metabolism
